Cyanoamino acid metabolism - Nocardioides mesophilus
KEGG pathway nmes00460
Organism: Nocardioides mesophilus (Prokaryotes > Bacteria > Actinomycetota > Nocardioides)
Genes are placed on KEGG's reference pathway by orthology. The organism may not use every step.
Class: Metabolism > Metabolism of other amino acids

[Reactions]
3-Cyano-L-alanine => gamma-Glutamyl-beta-cyanoalanine. 3-Cyano-L-alanine + L-Glutamate <=> gamma-Glutamyl-beta-cyanoalanine + H2O (R03970, EC 2.3.2.2). Catalysed by gamma-glutamyltranspeptidase / glutathione hydrolase: ggt (H9L09_17550).
3-Aminopropiononitrile => gamma-Glutamyl-beta-aminopropiononitrile. 3-Aminopropiononitrile + L-Glutamate <=> gamma-Glutamyl-beta-aminopropiononitrile + H2O (R03971, EC 2.3.2.2). Catalysed by gamma-glutamyltranspeptidase / glutathione hydrolase: ggt.
Dhurrin => (S)-4-Hydroxymandelonitrile. Dhurrin + H2O <=> (S)-4-Hydroxymandelonitrile + beta-D-Glucose (R10035, EC 3.2.1.21). Catalysed by beta-glucosidase: H9L09_07655.
Glycine <=> L-Serine. 5,10-Methylenetetrahydrofolate + Glycine + H2O <=> Tetrahydrofolate + L-Serine (R00945, EC 2.1.2.1). Catalysed by glycine hydroxymethyltransferase: H9L09_18630.
Prunasin => Mandelonitrile. Prunasin + H2O <=> Mandelonitrile + D-Glucose (R02558, EC 3.2.1.21). Catalysed by beta-glucosidase: H9L09_07655.
Amygdalin => Prunasin. Prunasin + D-Glucose <=> Amygdalin + H2O (R02985, EC 3.2.1.21). Catalysed by beta-glucosidase: H9L09_07655.
Lotaustralin => (2R)-2-Hydroxy-2-methylbutanenitrile. Lotaustralin + H2O <=> (2R)-2-Hydroxy-2-methylbutanenitrile + beta-D-Glucose (R10039, EC 3.2.1.21). Catalysed by beta-glucosidase: H9L09_07655.
Linamarin => Acetone cyanohydrin. Linamarin + H2O <=> Acetone cyanohydrin + beta-D-Glucose (R10040, EC 3.2.1.21). Catalysed by beta-glucosidase: H9L09_07655.
